EMBL GEMs Hymenobacter gelipurpurascens DSM 11116: Aromatic Compound degradation
Organism: Hymenobacter gelipurpurascens DSM 11116
6 reactions and 4 genes.
The model file names no subsystems; reactions are grouped by the subsystem or pathway that their identifiers have in BiGG, VMH, KEGG or MetaCyc, so a group may be only a fragment of its pathway.

- CoA + 4 H+ + O-Succinylbenzoyl-CoA <-> Succinyl-CoA + Benzoyl-CoA in the cytosol. Benzoylsuccinyl-CoA thiolase, no gene assigned.
- 4-Hydroxybenzoate + Succinyl-CoA <-> Succinate + 4 hydroxybenoyl CoA in the cytosol. Succinyl:4-hydroxybenzoate CoA transferase, no gene assigned.
- 6 H+ + 4 hydroxybenoyl CoA + Ferredoxin (reduced form 4:2) -> H2O + Benzoyl-CoA + Ferredoxin (oxidized form 4:2) in the cytosol. 4-hydroxybenzoylCoA reducatse, encoded by WP_088841711.1 and WP_088841712.1 and WP_088841788.1.
- NAD+ + Benzyl alcohol <-> H+ + NADH + Benzaldehyde in the cytosol. Benzyl alcohol dehydrogenase (EC 1.1.1.90), encoded by WP_088842534.1.
- H2O + NAD+ + Benzaldehyde -> 2 H+ + NADH + Benzoate in the cytosol. Benzaldehyde dehydrogenase (EC 1.2.1.29), no gene assigned.
- Menaquinone 8 [cytosol] + 4-Hydroxy-benzyl alcohol [periplasm] -> Menaquinol 8 [cytosol] + 4-Hydroxybenzaldehyde [periplasm]. P-cresol methylhydroxylase / 4-hydroxybenzyl alcohol dehydrogenase(membrane bound, enzyme), no gene assigned.

Genes: WP_088841711.1, WP_088841712.1, WP_088841788.1, WP_088842534.1